Pyridoxal phosphate biosynthesis in Miniphocaeibacter halophilus AMB 01

Genome GCF_016458825.1 (Tissierellia); 4 of 8 orthologous groups present.

- PdxB, 4-phosphoerythronate dehydrogenase (COG1052; EC 1.1.1.290): JFY71_RS00630 (WP_243661118.1, 300 aa), JFY71_RS01695 (WP_243661323.1, 318 aa)
  4-phospho-D-erythronate + NAD(+) = (R)-3-hydroxy-2-oxo-4-phosphooxybutanoate + NADH + H(+)
- pdxA, 4-hydroxy-L-threonine phosphate dehydrogenase PdxA (COG1995; EC 1.1.1.262): JFY71_RS08260 (WP_243660336.1, 329 aa)
  4-(phosphooxy)-L-threonine + NAD(+) = 3-amino-2-oxopropyl phosphate + CO2 + NADH
- pdxK, Pyridoxal/pyridoxine/pyridoxamine kinase (COG2240; EC 2.7.1.35): JFY71_RS08440 (WP_243660370.1, 281 aa)
  pyridoxal + ATP = pyridoxal 5'-phosphate + ADP + H(+)
- SNZ1, Pyridoxal 5'-phosphate synthase subunit PdxS (COG0214; EC 4.3.3.6): JFY71_RS06710 (WP_243660054.1, 288 aa)
  aldehydo-D-ribose 5-phosphate + D-glyceraldehyde 3-phosphate + L-glutamine = pyridoxal 5'-phosphate + L-glutamate + phosphate + 3 H2O + H(+)
Not found in this genome: dxs (COG1154), pdxJ (COG0854), pdxH (COG0259), SNZ2 (COG0311)
